EMBL GEMs Streptomyces guanduensis CGMCC 4 2022: Nucleotide Salvage Pathway
Organism: Streptomyces guanduensis CGMCC 4 2022
96 reactions and 58 genes.
The model file names no subsystems; reactions are grouped by the subsystem or pathway that their identifiers have in BiGG, VMH, KEGG or MetaCyc, so a group may be only a fragment of its pathway.

reaction | equation | compartment | EC | gene rule | PMID
2',3'-cyclic-nucleotide phosphodiesterase (UMP) (periplasm) | 2',3'-Cyclic UMP + H2O -> 3'-UMP + H+ | periplasm | 3.1.4.16 | WP_093784620.1 | -
3'-nucleotidase (UMP) (periplasm) | 3'-UMP + H2O -> Phosphate + Uridine | periplasm | 3.1.3.6 | WP_093784620.1 | -
2',3'-cyclic-nucleotide phosphodiesterase (CMP) (periplasm) | 2',3'-Cyclic CMP + H2O -> 3'-cmp + H+ | periplasm | 3.1.4.16 | WP_093784620.1 | -
3'-nucleotidase (CMP) (periplasm) | 3'-cmp + H2O -> Cytidine + Phosphate | periplasm | 3.1.3.6 | WP_093784620.1 | -
2',3'-cyclic-nucleotide phosphodiesterase (AMP) (periplasm) | 2',3'-Cyclic AMP + H2O -> 3'-AMP + H+ | periplasm | 3.1.4.16 | WP_093784620.1 | -
3'-nucleotidase (AMP) (periplasm) | 3'-AMP + H2O -> Adenosine + Phosphate | periplasm | 3.1.3.6 | WP_093784620.1 | -
2',3'-cyclic-nucleotide phosphodiesterase (GMP) (periplasm) | 2',3'-Cyclic GMP + H2O -> 3'-GMP + H+ | periplasm | 3.1.4.16 | WP_093784620.1 | -
3'-nucleotidase (GMP) (periplasm) | 3'-GMP + H2O -> Guanosine + Phosphate | periplasm | 3.1.3.6 | WP_093784620.1 | -
Adenylate kinase | AMP + ATP <-> 2 ADP | cytosol | 2.7.4.3 | WP_093786116.1 | -
Adentylate kinase (GTP) | AMP + GTP <-> ADP + GDP | cytosol | 2.7.4.4 | WP_093786116.1 | -
ATP amine hydrolysis (spontaneous) | ATP + H+ + H2O -> ITP + Ammonium | cytosol | 3.5.4.18 | none (spontaneous) | -
Adentylate kinase (ITP) | AMP + ITP <-> ADP + IDP | cytosol | - | WP_093786116.1 | -
Nucleoside-triphosphatase (ITP) | H2O + ITP -> H+ + IDP + Phosphate | cytosol | 3.6.1.5 | WP_093783571.1 or WP_093786403.1 | -
Nucleoside triphosphate pyrophosphorylase (itp) | H2O + ITP -> H+ + IMP + Diphosphate | cytosol | 3.6.1.8 | WP_093785547.1 | -
Cytosine deaminase | Cytosine + H+ + H2O -> Ammonium + Uracil | cytosol | 3.5.4.1 | WP_093782999.1 or WP_093786046.1 | -
Pyrimidine oxygenase | H+ + NADH + O2 + Uracil -> NAD+ + Ureidoacrylate peracid | cytosol | - | WP_093783340.1 and WP_093784081.1 | -
Peroxyureidoacrylate hydrolase | H2O + Ureidoacrylate peracid -> Carbamate + H+ + Peroxyaminoacrylate | cytosol | 3.5.1.110 | WP_093784140.1 | -
Carbamate deaminase | Carbamate + 2 H+ -> CO2 + Ammonium | cytosol | 4.2.1.104 | none (spontaneous) | -
Peroxyaminoacrylate reductase | NADH + Peroxyaminoacrylate -> 3-Aminoacrylate + H2O + NAD+ | cytosol | - | WP_093783716.1 | -
3-aminoacrylate hydrolase | 3-Aminoacrylate + H+ + H2O -> Malonate semialdehyde + Ammonium | cytosol | 3.5.1.- | WP_093785618.1 | -
Uracil phosphoribosyltransferase | 5-Phospho-alpha-D-ribose 1-diphosphate + Uracil -> Diphosphate + UMP | cytosol | 2.4.2.9 | WP_093783002.1 or WP_093787837.1 | -
5'-nucleotidase (UMP) | H2O + UMP -> Phosphate + Uridine | cytosol | 3.1.3.5 | WP_093784620.1 | -
Uridine kinase  ATPUridine | ATP + Uridine -> ADP + H+ + UMP | cytosol | 2.7.1.48 | WP_093784530.1 | -
UMP kinase | ATP + UMP <-> ADP + UDP | cytosol | 2.7.4.4 | WP_093787559.1 or WP_093788084.1 | -
Uridine kinase (GTP:Uridine) | GTP + Uridine -> GDP + H+ + UMP | cytosol | 2.7.1.48 | WP_093784530.1 | -
Cytidylate kinase (CMP) | ATP + CMP <-> ADP + CDP | cytosol | 2.7.4.25 | WP_093788084.1 | -
Nucleoside-diphosphate kinase (ATP:CDP) | ATP + CDP <-> ADP + CTP | cytosol | 2.7.4.6 | WP_093785420.1 | -
Nucleoside-triphosphatase (CTP) | CTP + H2O -> CDP + H+ + Phosphate | cytosol | 3.6.1.5 | WP_093783571.1 or WP_093786403.1 | -
Ribonucleoside-diphosphate reductase (CDP) | CDP + Reduced thioredoxin -> DCDP + H2O + Oxidized thioredoxin | cytosol | 1.17.4.1 | WP_093782449.1 or WP_093783250.1 or WP_093786870.1 or (WP_093783559.1 and WP_093783560.1) | -
Cytidylate kinase (dCMP) | ATP + DCMP <-> ADP + DCDP | cytosol | 2.7.4.25 | WP_093788084.1 | -
Nucleoside-diphosphate kinase (ATP:dCDP) | ATP + DCDP <-> ADP + DCTP | cytosol | 2.7.4.6 | WP_093785420.1 | -
DCTP deaminase | DCTP + H+ + H2O -> DUTP + Ammonium | cytosol | 3.5.4.13 | WP_093787441.1 | -
DUTP diphosphatase | DUTP + H2O -> DUMP + H+ + Diphosphate | cytosol | 3.6.1.23 | WP_093782656.1 or WP_093783959.1 or WP_093786947.1 | -
5'-nucleotidase (dUMP) | DUMP + H2O -> Deoxyuridine + Phosphate | cytosol | 3.1.3.89 | WP_093784620.1 | -
Deoxyuridine kinase (ATP:Deoxyuridine) | ATP + Deoxyuridine -> ADP + DUMP + H+ | cytosol | 2.7.1.21 | WP_093786925.1 | -
Uridylate kinase (dUMP) | ATP + DUMP <-> ADP + DUDP | cytosol | 2.7.4.9 | WP_093787397.1 | -
Nucleoside-diphosphate kinase (ATP:dUDP) | ATP + DUDP <-> ADP + DUTP | cytosol | 2.7.4.6 | WP_093785420.1 | -
Nucleoside triphosphate pyrophosphorylase (dctp) | DCTP + H2O -> DCMP + H+ + Diphosphate | cytosol | 3.6.1.65 | WP_093782656.1 or WP_093783959.1 or WP_093784883.1 or WP_093788068.1 | -
5'-nucleotidase (dCMP) | DCMP + H2O -> Deoxycytidine + Phosphate | cytosol | 3.1.3.89 | WP_093784620.1 | -
Deoxycytidine deaminase | Deoxycytidine + H+ + H2O -> Deoxyuridine + Ammonium | cytosol | 3.5.4.5 | - | -
Nucleoside triphosphate pyrophosphorylase (ctp) | CTP + H2O -> CMP + H+ + Diphosphate | cytosol | 3.6.1.8 | WP_093784883.1 or WP_093788068.1 | -
Diguanylate cyclase | 2 GTP -> 2 Diphosphate + Cyclic diguanosine monophosphate | cytosol | - | WP_093783746.1 or WP_093784113.1 or WP_093784300.1 or WP_093784305.1 or WP_093784848.1 or WP_093787828.1 or WP_093787942.1 or WP_093788202.1 or WP_093788530.1 | -
GTP diphosphohydrolase | GTP + 2 H2O -> GMP + 2 H+ + 2 Phosphate | cytosol | 3.6.1.5 | WP_093786791.1 | -
Guanylate kinase (GMP:ATP) | ATP + GMP <-> ADP + GDP | cytosol | 2.7.4.8 | WP_093787797.1 | -
5'-nucleotidase (GMP) | GMP + H2O -> Guanosine + Phosphate | cytosol | 3.1.3.5 | WP_093784620.1 | -
Purine-nucleoside phosphorylase (Guanosine) | Guanosine + Phosphate <-> Guanine + Alpha-D-Ribose 1-phosphate | cytosol | 2.4.2.15 | WP_093786233.1 | -
Guanine phosphoribosyltransferase | Guanine + 5-Phospho-alpha-D-ribose 1-diphosphate -> GMP + Diphosphate | cytosol | 2.4.2.8 | WP_093783216.1 or WP_093785215.1 | -
Purine-nucleoside phosphorylase (Deoxyguanosine) | Deoxyguanosine + Phosphate <-> 2-Deoxy-D-ribose 1-phosphate + Guanine | cytosol | 2.4.2.4 | WP_093786233.1 | -
Purine-nucleoside phosphorylase (Deoxyadenosine) | Deoxyadenosine + Phosphate <-> 2-Deoxy-D-ribose 1-phosphate + Adenine | cytosol | 2.4.2.1 | WP_093786233.1 | -
Purine-nucleoside phosphorylase (Deoxyinosine) | Deoxyinosine + Phosphate <-> 2-Deoxy-D-ribose 1-phosphate + Hypoxanthine | cytosol | 2.4.2.4 | WP_093786233.1 | -
Thymidine phosphorylase | Phosphate + Thymidine <-> 2-Deoxy-D-ribose 1-phosphate + Thymine | cytosol | 2.4.2.4 | WP_093786217.1 | -
Hypoxanthine dehydrogenase | H2O + Hypoxanthine + NAD+ -> H+ + NADH + Xanthine | cytosol | 1.17.1.4 | WP_093783439.1 or WP_093786126.1 or WP_093786390.1 | -
Purine-nucleoside phosphorylase (Xanthosine) | Phosphate + Xanthosine <-> Alpha-D-Ribose 1-phosphate + Xanthine | cytosol | 2.4.2.1 | WP_093786233.1 | -
Purine-nucleoside phosphorylase (Adenosine) | Adenosine + Phosphate <-> Adenine + Alpha-D-Ribose 1-phosphate | cytosol | 2.4.2.1 | WP_093786233.1 | -
Adenine phosphoribosyltransferase | Adenine + 5-Phospho-alpha-D-ribose 1-diphosphate -> AMP + Diphosphate | cytosol | 2.4.2.8 | WP_093783216.1 or WP_093786546.1 | -
Purine-nucleoside phosphorylase (Inosine) | Inosine + Phosphate <-> Hypoxanthine + Alpha-D-Ribose 1-phosphate | cytosol | 2.4.2.15 | WP_093786233.1 | -
Hypoxanthine phosphoribosyltransferase (Hypoxanthine) | Hypoxanthine + 5-Phospho-alpha-D-ribose 1-diphosphate -> IMP + Diphosphate | cytosol | 2.4.2.8 | WP_093785215.1 | -
Xanthine dehydrogenase | H2O + NAD+ + Xanthine -> H+ + NADH + Urate | cytosol | 1.17.1.4 | WP_093783439.1 or WP_093786126.1 or WP_093786390.1 | -
GTP amine hydrolysis (spontaneous) | GTP + H+ + H2O -> Ammonium + XTP | cytosol | - | none (spontaneous) | -
Nucleoside triphosphate pyrophosphorylase (xtp) | H2O + XTP -> H+ + Diphosphate + Xanthosine 5'-phosphate | cytosol | 3.6.1.66 | WP_093785547.1 | -
5'-nucleotidase (XMP) | H2O + Xanthosine 5'-phosphate -> Phosphate + Xanthosine | cytosol | 3.1.3.5 | WP_093784620.1 | -
Linear diguanylate phosphodiesterase | H2O + 5-Phosphoguanylyl(3->5)guanosine -> 2 GMP + H+ | cytosol | - | - | -
Nucleoside-diphosphate kinase (ATP:GDP) | ATP + GDP <-> ADP + GTP | cytosol | 2.7.4.6 | WP_093785420.1 | -
Nucleoside-diphosphate kinase (ATP:UDP) | ATP + UDP <-> ADP + UTP | cytosol | 2.7.4.6 | WP_093785420.1 | -
Nucleoside triphosphate pyrophosphorylase (utp) | H2O + UTP -> H+ + Diphosphate + UMP | cytosol | 3.6.1.8 | WP_093784883.1 | -
Ribonucleoside-triphosphate reductase (UTP) (flavodoxin) | UTP + Flavodoxin (reduced) - obsolete -> DUTP + H2O + Flavodoxin (oxidized) - obsolete | cytosol | - | - | -
Nicotinate-nucleotide adenylyltransferase | ATP + H+ + Nicotinate D-ribonucleotide <-> Deamino-NAD+ + Diphosphate | cytosol | 2.7.7.18 | WP_093785451.1 | -
5'-nucleotidase (CMP) | CMP + H2O -> Cytidine + Phosphate | cytosol | 3.1.3.91 | WP_093784620.1 | -
Cytidine deaminase | Cytidine + H+ + H2O -> Ammonium + Uridine | cytosol | 3.5.4.5 | WP_093786216.1 | -
ATP:cytidine 5'-phosphotransferase | ATP + Cytidine -> ADP + CMP + H+ | cytosol | 2.7.1.48 | WP_093784530.1 | -
Cytidine kinase (GTP) | Cytidine + GTP -> CMP + GDP + H+ | cytosol | 2.7.1.48 | WP_093784530.1 | -
5'-nucleotidase (AMP) | AMP + H2O -> Adenosine + Phosphate | cytosol | 3.1.3.5 | WP_093784620.1 | -
Adenosine deaminase | Adenosine + H+ + H2O -> Inosine + Ammonium | cytosol | 3.5.4.4 | WP_093786219.1 or WP_093787569.1 | -
Adenosine kinase | Adenosine + ATP -> ADP + AMP + H+ | cytosol | 2.7.1.74 | WP_093784502.1 or WP_093786116.1 | -
Nucleoside-triphosphatase (GTP) | GTP + H2O -> GDP + H+ + Phosphate | cytosol | 3.6.5.6 | WP_093783571.1 or WP_093786403.1 | -
Nucleoside triphosphate pyrophosphorylase (gtp) | GTP + H2O -> GMP + H+ + Diphosphate | cytosol | 3.6.1.8 | WP_093784883.1 or WP_093788011.1 | -
Nucleoside triphosphate pyrophosphorylase (atp) | ATP + H2O -> AMP + H+ + Diphosphate | cytosol | 3.6.1.8 | WP_093784883.1 | -
Nucleoside triphosphate tripolyhydrolase | GTP + H2O -> Guanosine + Inorganic triphosphate | cytosol | - | WP_093788353.1 | -
Ribonucleoside-diphosphate reductase (ADP) | ADP + Reduced thioredoxin -> DADP + H2O + Oxidized thioredoxin | cytosol | 1.17.4.1 | WP_093782449.1 or WP_093783250.1 or WP_093786870.1 or (WP_093783559.1 and WP_093783560.1) | -
Deoxyadenylate kinase | ATP + DAMP <-> ADP + DADP | cytosol | 2.7.4.3 | WP_093782899.1 or WP_093786116.1 | -
Nucleoside-diphosphate kinase (ATP:dADP) | ATP + DADP <-> ADP + DATP | cytosol | 2.7.4.6 | WP_093785420.1 | -
Nucleoside triphosphate pyrophosphorylase (datp) | DATP + H2O -> DAMP + H+ + Diphosphate | cytosol | 3.6.1.19 | WP_093784883.1 | -
5'-nucleotidase (dAMP) | DAMP + H2O -> Deoxyadenosine + Phosphate | cytosol | 3.1.3.89 | WP_093784620.1 | -
Deoxyadenosine deaminase | Deoxyadenosine + H+ + H2O -> Deoxyinosine + Ammonium | cytosol | 3.5.4.4 | WP_093787569.1 | -
Ribonucleoside-diphosphate reductase (GDP) | GDP + Reduced thioredoxin -> DGDP + H2O + Oxidized thioredoxin | cytosol | 1.17.4.1 | WP_093782449.1 or WP_093783250.1 or WP_093786870.1 or (WP_093783559.1 and WP_093783560.1) | -
Deoxyguanylate kinase (dGMP:ATP) | ATP + DGMP <-> ADP + DGDP | cytosol | 2.7.4.8 | WP_093787797.1 | -
Nucleoside-diphosphate kinase (ATP:dGDP) | ATP + DGDP <-> ADP + DGTP | cytosol | 2.7.4.6 | WP_093785420.1 | -
Nucleoside triphosphate pyrophosphorylase (dgtp) | DGTP + H2O -> DGMP + H+ + Diphosphate | cytosol | 3.6.1.19 | WP_093784883.1 or WP_093788011.1 | -
5'-nucleotidase (dGMP) | DGMP + H2O -> Deoxyguanosine + Phosphate | cytosol | 3.1.3.89 | WP_093784620.1 | -
Nucleoside triphosphate tripolyhydrolase | DGTP + H2O -> Deoxyguanosine + Inorganic triphosphate | cytosol | 3.1.5.1 | WP_093788353.1 | -
Ribonucleoside-diphosphate reductase (UDP) | Reduced thioredoxin + UDP -> DUDP + H2O + Oxidized thioredoxin | cytosol | 1.17.4.1 | WP_093782449.1 or WP_093783250.1 or WP_093786870.1 or (WP_093783559.1 and WP_093783560.1) | -
DTMP kinase | ATP + DTMP <-> ADP + DTDP | cytosol | 2.7.4.9 | WP_093787397.1 | -
Nucleoside-diphosphate kinase (ATP:dTDP) | ATP + DTDP <-> ADP + DTTP | cytosol | 2.7.4.6 | WP_093785420.1 | -
Nucleoside triphosphate pyrophosphorylase (dttp) | DTTP + H2O -> DTMP + H+ + Diphosphate | cytosol | 3.6.1.19 | WP_093782656.1 or WP_093783959.1 or WP_093784883.1 | -
5'-nucleotidase (dTMP) | DTMP + H2O -> Phosphate + Thymidine | cytosol | 3.1.3.89 | WP_093784620.1 | -
Thymidine kinase (ATP:thymidine) | ATP + Thymidine -> ADP + DTMP + H+ | cytosol | 2.7.1.21 | WP_093786925.1 | -